MapMan bin: Solute transport > carrier-mediated transport > IT superfamily > DASS family > dicarboxylate:malate antiporter (DIT)
Species: Physcomitrium patens
Database: MapMan bin assignment (PLAZA 5.0)
Identifier: 24.2.7.1.2
Parent bin: Solute transport > carrier-mediated transport > IT superfamily > DASS family

Genes assigned to this bin (5):
- LOC112275971 (dicarboxylate transporter 2.1, chloroplastic)
- LOC112284207 (dicarboxylate transporter 2.1, chloroplastic-like)
- LOC112294349 (dicarboxylate transporter 2.1, chloroplastic)
- Pp3c18_1460
- Pp3c18_1490
